Pathway: Nucleotide excision repair - Argopecten irradians (bay scallop)
KEGG pathway airr03420
Organism: Argopecten irradians (bay scallop) (Eukaryotes > Animals > other Protostomes > Mollusks)
Genes are placed on KEGG's reference pathway by orthology. The organism may not use every step.
Class: Genetic Information Processing > Replication and repair

## Genes
* 138327994: E3 ubiquitin-protein ligase RBX1-like [K03868; EC 2.3.2.32]
* 138308229: cullin-4A-like [K10609]
* 138330309: DNA damage-binding protein 1-like [K10610]
* 138324763: LOW QUALITY PROTEIN: DNA damage-binding protein 2-like [K10140]
* 138304625: DNA repair protein complementing XP-C cells-like [K10838]
* 138325985: UV excision repair protein RAD23 homolog A-like [K10839]
* 138315702: uncharacterized protein [K10840]
* 138325598: DNA excision repair protein ERCC-8-like [K10570]
* 138323645: DNA excision repair protein ERCC-6-like [K10841]
* 138335273: UV-stimulated scaffold protein A-like [K23720]
* 138307452: DNA-directed RNA polymerase II subunit RPB1-like [K03006; EC 2.7.7.6]
* 138335397: DNA-directed RNA polymerase II subunit RPB2 [K03010; EC 2.7.7.6]
* 138315150: DNA-directed RNA polymerase II subunit RPB3-like [K03011]
* 138330061: DNA-directed RNA polymerase II subunit RPB4-like [K03012]
* 138325877: LOW QUALITY PROTEIN: DNA-directed RNA polymerases I, II, and III subunit RPABC1-like [K03013]
* 138323857: DNA-directed RNA polymerases I, II, and III subunit RPABC2-like [K03014]
* 138318903: DNA-directed RNA polymerase II subunit RPB7 [K03015]
* 138317851: DNA-directed RNA polymerases I, II, and III subunit RPABC3-like [K03016]
* 138318874: DNA-directed RNA polymerase II subunit RPB9-like [K03017]
* 138331042: DNA-directed RNA polymerase II subunit RPB11-a-like [K03008]
* 138333354: DNA-directed RNA polymerase II subunit GRINL1A-like [K21987]
* 138333358: DNA-directed RNA polymerase II subunit GRINL1A-like isoform X1 [K21987]
* 138332570: cyclin-dependent kinase 7-like [K02202; EC 2.7.11.22, 2.7.11.23]
* 138318404: CDK-activating kinase assembly factor MAT1-like [K10842]
* 138305841: cyclin-H-like [K06634]
* 138314728: general transcription and DNA repair factor IIH helicase/translocase subunit XPB-like [K10843; EC 5.6.2.4]
* 138318847: general transcription and DNA repair factor IIH helicase subunit XPD-like [K10844; EC 5.6.2.3]
* 138329502: general transcription factor IIH subunit 1-like [K03141]
* 138322269: general transcription factor IIH subunit 2-like isoform X1 [K03142]
* 138332291: general transcription factor IIH subunit 3-like [K03143]
* 138321961: general transcription factor IIH subunit 4-like isoform X1 [K03144]
* 138333378: DNA repair protein complementing XP-A cells homolog isoform X1 [K10847]
* 138325878: replication protein A 70 kDa DNA-binding subunit-like isoform X1 [K07466]
* 138325417: replication protein A 32 kDa subunit-B-like [K10739]
* 138314270: replication protein A 14 kDa subunit-like [K10740]
* 138324723: DNA repair endonuclease XPF-like isoform X1 [K10848; EC 3.1.-.-]
* 138336786: DNA excision repair protein ERCC-1-like [K10849]
* 138329772: DNA polymerase delta catalytic subunit-like [K02327; EC 2.7.7.7]
* 138322973: LOW QUALITY PROTEIN: DNA polymerase delta subunit 2-like [K02328]
* 138307191: DNA polymerase delta subunit 3-like [K03504]
* 138332227: DNA polymerase delta subunit 4-like [K03505]
* 138317870: LOW QUALITY PROTEIN: DNA polymerase epsilon catalytic subunit A-like [K02324; EC 2.7.7.7]
* 138318940: DNA polymerase epsilon subunit 2-like [K02325; EC 2.7.7.7]
* 138321446: DNA polymerase epsilon subunit 3-like [K02326; EC 2.7.7.7]
* 138319828: DNA polymerase epsilon subunit 4-like [K03506; EC 2.7.7.7]
* 138309686: proliferating cell nuclear antigen-like [K04802]
* 138313851: proliferating cell nuclear antigen-like [K04802]
* 138323527: proliferating cell nuclear antigen-like [K04802]
* 138308697: replication factor C subunit 1-like [K10754]
* 138308245: replication factor C subunit 4-like [K10755]
* 138330575: LOW QUALITY PROTEIN: replication factor C subunit 2-like [K10755]
* 138327871: replication factor C subunit 3-like [K10756]
* 138332022: replication factor C subunit 5-like [K10756]
* 138322730: DNA ligase 1-like [K10747; EC 6.5.1.1, 6.5.1.6, 6.5.1.7]
